Organism: Pestalotiopsis fici W106-1. Proteins placed by automatic annotation (unreviewed entries).

Other members. Genes: PFICI_03490 (W3XHF6)

Pathway: L-lysine degradation via saccharopine pathway (amino-acid degradation) in Pestalotiopsis fici W106-1.
